One subsystem of EMBL GEMs Chloroherpeton thalassium ATCC 35110, a genome-scale metabolic model of Chloroherpeton thalassium ATCC 35110: 5 reactions and 3 genes.
The model file names no subsystems; reactions are grouped by the subsystem or pathway that their identifiers have in BiGG, VMH, KEGG or MetaCyc, so a group may be only a fragment of its pathway.

1. Oxygen Independent coproporphyrinogen-III oxidase
   2 S-Adenosyl-L-methionine + Coproporphyrinogen III + 2 NADPH + 2 Ferredoxin (oxidized form 4:2) => 2 CO2 + 2 5'-Deoxyadenosine + 2 H+ + 2 L-Methionine + 2 NADP+ + Protoporphyrinogen IX + 2 Ferredoxin (reduced form 4:2)  (cytosol)
   Genes: WP_012499326.1

2. Hydroxymethylpyrimidine kinase (CTP)
   4-Amino-5-hydroxymethyl-2-methylpyrimidine + CTP => 4-Amino-2-methyl-5-phosphomethylpyrimidine + CDP + H+  (cytosol)
   Genes: WP_012500576.1

3. Hydroxymethylpyrimidine kinase (UTP)
   4-Amino-5-hydroxymethyl-2-methylpyrimidine + UTP => 4-Amino-2-methyl-5-phosphomethylpyrimidine + H+ + UDP  (cytosol)
   Genes: WP_012500576.1

4. Hydroxymethylpyrimidine kinase (GTP)
   4-Amino-5-hydroxymethyl-2-methylpyrimidine + GTP => 4-Amino-2-methyl-5-phosphomethylpyrimidine + GDP + H+  (cytosol)
   Genes: WP_012500576.1

5. Phosphopantothenate-cysteine ligase, EC 6.3.2.5
   D-4'-Phosphopantothenate + CTP + L-Cysteine => N-((R)-4-Phosphopantothenoyl)-L-cysteine + CDP + H+ + Phosphate  (cytosol)
   Genes: WP_012500478.1

Subsystem: Vitamins and Cofactor Biosynthesis